Organism: Ureibacillus sinduriensis BLB-1 = JCM 15800. Proteins placed by automatic annotation (unreviewed entries).

Sub-pathway: glutaryl-CoA from L-lysine
Step 6 of 6: dihydrolipoyllysine-residue succinyltransferase (EC 2.3.1.61). Genes: CD33_04400 (A0A0A3IPZ9)
  N(6)-[(R)-dihydrolipoyl]-L-lysyl-[protein] + succinyl-CoA = N(6)-[(R)-S(8)-succinyldihydrolipoyl]-L-lysyl-[protein] + CoA [RHEA:15213]

Pathway: L-lysine degradation via saccharopine pathway (amino-acid degradation) in Ureibacillus sinduriensis BLB-1 = JCM 15800.
